Pathway: D-Amino acid metabolism - Microvirga sp. 17 mud 1-3
KEGG pathway miv00470
Organism: Microvirga sp. 17 mud 1-3 (Prokaryotes > Bacteria > Alphaproteobacteria > Microvirga)
Genes are placed on KEGG's reference pathway by orthology. The organism may not use every step.
Class: Metabolism > Metabolism of other amino acids

Hydroxyproline degradation, trans-4-hydroxy-L-proline => 2-oxoglutarate (module M00948, partly present)
(1) Hydroxyproline <=> cis-4-Hydroxy-D-proline (R03296, EC 5.1.1.8). Catalysed by 4-hydroxyproline epimerase: C4E04_19945.
(2) cis-4-Hydroxy-D-proline => 1-Pyrroline-4-hydroxy-2-carboxylate. Reaction R11428. No gene is listed for this step.
(3) 1-Pyrroline-4-hydroxy-2-carboxylate => 2,5-Dioxopentanoate. 1-Pyrroline-4-hydroxy-2-carboxylate + H2O <=> 2,5-Dioxopentanoate + Ammonia (R02280, EC 3.5.4.22). Catalysed by 1-pyrroline-4-hydroxy-2-carboxylate deaminase: C4E04_19940.
(4) 2,5-Dioxopentanoate => 2-Oxoglutarate. Reaction R00264. No gene is listed for this step.

Further reactions
D-Ornithine <=> 5-Amino-2-oxopentanoic acid. D-Ornithine + 2-Oxo acid <=> 5-Amino-2-oxopentanoic acid + D-Amino acid (R02459, EC 2.6.1.21). Catalysed by D-alanine transaminase: C4E04_04520.
D-Arginine <=> 5-Guanidino-2-oxopentanoate. D-Arginine + 2-Oxo acid <=> 5-Guanidino-2-oxopentanoate + D-Amino acid (R02924, EC 2.6.1.21). Catalysed by D-alanine transaminase: C4E04_04520.
L-Alanine <=> D-Alanine (R00401, EC 5.1.1.1). Catalysed by alanine racemase: alr (C4E04_09500).
D-Alanine <=> Pyruvate. D-Alanine + 2-Oxoglutarate <=> Pyruvate + D-Glutamate (R01148, EC 2.6.1.21). Catalysed by D-alanine transaminase: C4E04_04520.
D-Alanine => D-Alanyl-D-alanine. ATP + 2 D-Alanine <=> ADP + Orthophosphate + D-Alanyl-D-alanine (R01150, EC 6.3.2.4). Catalysed by D-alanine-D-alanine ligase: C4E04_02860, C4E04_06585.
D-Alanine <=> Pyruvate. D-Amino acid + Pyruvate <=> 2-Oxo acid + D-Alanine (R01344, EC 2.6.1.21). Catalysed by D-alanine transaminase: C4E04_04520.
D-Glutamine => D-Glutamate. D-Glutamine + H2O <=> D-Glutamate + Ammonia (R01579, EC 3.5.1.2). Catalysed by phosphoribosylformylglycinamidine synthase subunit PurQ / glutaminase: C4E04_18120.
D-Glutamate => UDP-N-acetylmuramoyl-L-alanyl-D-glutamate. ATP + UDP-N-acetylmuramoyl-L-alanine + D-Glutamate <=> ADP + Orthophosphate + UDP-N-acetylmuramoyl-L-alanyl-D-glutamate (R02783, EC 6.3.2.9). Catalysed by UDP-N-acetylmuramoylalanine--D-glutamate ligase: C4E04_06560.
N-Acetyl-D-glutamate <=> N-Acetyl-L-glutamate (R13097, EC 5.1.1.25). Catalysed by L-Ala-D/L-Glu epimerase / N-acetyl-D-glutamate racemase: C4E04_07700, C4E04_14720.
L-Glutamate <=> D-Glutamate (R00260, EC 5.1.1.3). Catalysed by glutamate racemase: C4E04_13280.
D-Phenylalanine <=> Phenylpyruvate. D-Phenylalanine + 2-Oxoglutarate <=> Phenylpyruvate + D-Glutamate (R01582, EC 2.6.1.21). Catalysed by D-alanine transaminase: C4E04_04520.
D-Cysteine => Pyruvate. D-Cysteine + H2O <=> Hydrogen sulfide + Ammonia + Pyruvate (R01874, EC 4.4.1.15). Catalysed by D-cysteine desulfhydrase: C4E04_04215.
LL-2,6-Diaminoheptanedioate <=> meso-2,6-Diaminoheptanedioate (R02735, EC 5.1.1.7). Catalysed by diaminopimelate epimerase: dapF (C4E04_06330), C4E04_20075.
meso-2,6-Diaminoheptanedioate => L-Lysine. meso-2,6-Diaminoheptanedioate <=> L-Lysine + CO2 (R00451, EC 4.1.1.20). Catalysed by diaminopimelate decarboxylase: lysA (C4E04_18155).
D-Lysine => 6-Amino-2-oxohexanoate. D-Lysine + 2-Oxo acid <=> 6-Amino-2-oxohexanoate + D-Amino acid (R02851, EC 2.6.1.21). Catalysed by D-alanine transaminase: C4E04_04520.
